EMBL GEMs Lactobacillus fuchuensis DSM 14340 JCM 11249: Reactions with no subsystem
Organism: Lactobacillus fuchuensis DSM 14340 JCM 11249
7 reactions and 6 genes.

1. Alcohol dehydrogenase (ethanol, NADP) (ALCD2yi), EC 1.1.1.71
   Acetaldehyde + H+ + NADPH → Ethanol + NADP+  (cytosol)
   Genes: WP_025084016.1

2. NAD(P)H-flavin oxidoreductase (FLDO), EC 1.5.1.39
   Reduced FMN + NADP+ → FMN + H+ + NADPH  (cytosol)
   Genes: AC1U0W_RS01305 [WP_025083972_1]

3. Hydroxymethylglutaryl CoA synthase (ir) (HMGCOASi), EC 2.3.3.10
   Acetoacetyl-CoA + Acetyl-CoA + H2O → CoA + H+ + Hydroxymethylglutaryl CoA  (cytosol)
   Genes: WP_025083375.1

4. Hydroxymethylglutaryl CoA reductase (ir) (HMGCOARi), EC 1.1.1.34
   2 H+ + 2 NADPH + Hydroxymethylglutaryl CoA → CoA + 2 NADP+ + R Mevalonate  (cytosol)
   Genes: WP_025083376.1

5. IMP cyclohydrolase (ICH), EC 3.5.4.10
   5-Formamido-1-(5-phospho-D-ribosyl)imidazole-4-carboxamide → H2O + IMP  (cytosol)
   Genes: purH [WP_025082469_1]

6. Phosphoglycerate mutase (PGM_1), EC 5.4.2.12
   3-Phospho-D-glycerate ⇌ D-Glycerate 2-phosphate  (cytosol)
   Genes: WP_025082409.1

7. Biomass reaction (Growth)
   0.000215957 10-Formyltetrahydrofolate + 0.497466 L-Alanine + 0.000215957 S-Adenosyl-L-methionine + 0.286451 L-Arginine + 0.233442 L-Asparagine + 0.233442 L-Aspartate + 52.4155 ATP + 0.00504062 Calcium + 0.00504062 Chloride + 0.000557809 CoA + 9.68419e-05 Co2+ + 0.129292 CTP + 0.000686609 Cu2+ + 0.0886878 L-Cysteine + 0.0253397 DATP + 0.0261638 DCTP + 0.0261638 DGTP + 0.0253397 DTTP + 0.000215957 FAD + 0.00650293 Fe2+ + 0.00756142 Fe3+ + 0.254849 L-Glutamine + 0.254849 L-Glutamate + 0.59329 Glycine + 0.208303 GTP + 47.0666 H2O + 0.0917461 L-Histidine + 0.281354 L-Isoleucine + 0.189029 Potassium + 0.436303 L-Leucine + 0.332324 L-Lysine + 0.148832 L-Methionine + 0.00840103 Magnesium + 0.000215957 5,10-Methylenetetrahydrofolate + 0.000669178 Mn2+ + 9.68419e-05 Menaquinol 8 + 0.00177318 NAD+ + 0.000432883 NADP+ + 0.179414 L-Phenylalanine + 0.214074 L-Proline + 0.000215957 Pyridoxal 5'-phosphate + 0.000215957 Riboflavin + 0.208977 L-Serine + 0.004201 Sulfate + 0.000215957 5,6,7,8-Tetrahydrofolate + 0.000215957 Thiamine diphosphate + 0.245675 L-Threonine + 0.0550478 L-Tryptophan + 0.133541 L-Tyrosine + 0.0968419 Undecaprenyl-diphospho-N-acetylmuramoyl-(N-acetylglucosamine)-L-ala-D-glu-meso-2,6-diaminopimeloyl-D-ala-D-ala + 0.139553 UTP + 0.409798 L-Valine + 0.000330231 Zinc → 52.2462 ADP + 52.2462 H+ + 52.242 Phosphate + 0.749462 Diphosphate  (cytosol)

Genes: WP_025084016.1, AC1U0W_RS01305, WP_025083376.1, WP_025083375.1, purH, WP_025082409.1